Pathway: Taurine and hypotaurine metabolism - Kutzneria buriramensis
KEGG pathway kbr00430
Organism: Kutzneria buriramensis (Prokaryotes > Bacteria > Actinomycetota > Kutzneria)
Derived from the reference map by orthology, which does not show that the pathway is active here.
Only part of this genome's gene assignments is listed here.
Class: Metabolism > Metabolism of other amino acids

Reactions
* L-Cysteate => Taurine. L-Cysteate <=> Taurine + CO2 (R01682, EC 4.1.1.15). Catalysed by glutamate decarboxylase: Q4V65_27090.
* L-Alanine <=> Pyruvate. L-Alanine + NAD+ + H2O <=> Pyruvate + Ammonia + NADH + H+ (R00396, EC 1.4.1.1). Catalysed by alanine dehydrogenase: ald (Q4V65_31100).
* 3-Sulfino-L-alanine => Hypotaurine. 3-Sulfino-L-alanine <=> Hypotaurine + CO2 (R02466, EC 4.1.1.15). Catalysed by glutamate decarboxylase: Q4V65_27090.
